Propanoate metabolism in unclassified Bacteroidales (metagenomic species pangenome msp_0743)
Subsystem of Gut microbiome atlas model msp_0743, a genome-scale metabolic model of unclassified Bacteroidales (metagenomic species pangenome msp_0743). It holds 6 reactions.
The model file names no subsystems; reactions are grouped by the subsystem or pathway that their identifiers have in BiGG, VMH, KEGG or MetaCyc, so a group may be only a fragment of its pathway.

1. Propinol adenylate:CoA ligase (AMP-forming), EC 6.2.1.1, 6.2.1.17
   CoA + Propionyladenylate → AMP + Propionyl-CoA  (cytosol)

2. Propanoyl-CoA:(acceptor) 2,3-oxidoreductase, EC 1.3.99.3
   Propionyl-CoA + Electron-transferring flavoprotein ⇌ Acrylyl-CoA + Reduced electron-transferring flavoprotein  (cytosol)

3. 2-oxobutanoate:ferredoxin 2-oxidoreductase (CoA-propanoylating), EC 1.2.7.1, 1.2.7.2
   CoA + 2-Oxobutyrate + 2 Oxidizedferredoxin ⇌ CO2 + 2 H+ + Propionyl-CoA + 2 Reducedferredoxin  (cytosol)

4. ATP:acetate phosphotransferase, EC 2.7.2.1, 2.7.2.15
   ADP + Propionyl phosphate → ATP + H+ + Propionate  (cytosol)

5. Propanoate:CoA ligase (AMP-forming), EC 6.2.1.1, 6.2.1.17
   PPi + Propionyladenylate → ATP + H+ + Propionate  (cytosol)

6. Acetoacetyl-CoA:acetate CoA-transferase, EC 2.8.3.8
   Acetate + Acetoacetyl-CoA ⇌ Acetyl-CoA + Acetoacetate  (cytosol)